GMP biosynthesis in Minwuia thermotolerans

Class: Purine metabolism. Proteins placed by automatic annotation (unreviewed entries).

Sub-pathway: GMP from XMP (L-Gln route)
Step 1 of 1: GMP synthase (glutamine-hydrolyzing) (EC 6.3.5.2). Genes: guaA (CVT23_11645, A0A2M9G1V7)
  XMP + L-glutamine + ATP + H2O = GMP + L-glutamate + AMP + diphosphate + 2 H(+) [RHEA:11680]
